Dimethylallyl diphosphate biosynthesis in Malaciobacter molluscorum LMG 25693

Class: Isoprenoid biosynthesis. Proteins placed by automatic annotation (unreviewed entries).

Sub-pathway: dimethylallyl diphosphate from (2E)-4-hydroxy-3-methylbutenyl diphosphate
Step 1 of 1: 4-hydroxy-3-methylbut-2-enyl diphosphate reductase (EC 1.17.7.4). Genes: ispH (CPU12_03335, A0A2G1DK53)
  isopentenyl diphosphate + 2 oxidized [2Fe-2S]-[ferredoxin] + H2O = (2E)-4-hydroxy-3-methylbut-2-enyl diphosphate + 2 reduced [2Fe-2S]-[ferredoxin] + 2 H(+) [RHEA:24488]
  dimethylallyl diphosphate + 2 oxidized [2Fe-2S]-[ferredoxin] + H2O = (2E)-4-hydroxy-3-methylbut-2-enyl diphosphate + 2 reduced [2Fe-2S]-[ferredoxin] + 2 H(+) [RHEA:24825]
